Organism: Coleofasciculus chthonoplastes PCC 7420. Proteins placed by automatic annotation (unreviewed entries).

Sub-pathway: 5-phospho-alpha-D-ribose 1-diphosphate from D-ribose 5-phosphate (route I)
Step 1 of 1: ribose-phosphate diphosphokinase (EC 2.7.6.1). Genes: prs (MC7420_6097, B4VTQ9)
  D-ribose 5-phosphate + ATP = 5-phospho-alpha-D-ribose 1-diphosphate + AMP + H(+) [RHEA:15609]

Pathway: 5-phospho-alpha-D-ribose 1-diphosphate biosynthesis (metabolic intermediate biosynthesis) in Coleofasciculus chthonoplastes PCC 7420.
